A KEGG organism pathway
Organism: Methanocaldococcus fervens (Prokaryotes > Archaea > Methanobacteriota > Methanocaldococcus)
Derived from the reference map by orthology, which does not show that the pathway is active here.

Genes:
Mefer_1263: DNA-directed RNA polymerase subunit B [K03044; EC 2.7.7.6]
Mefer_1262: RNA polymerase beta subunit [K03045; EC 2.7.7.6]
Mefer_1264: DNA-directed RNA polymerase subunit A' [K03041; EC 2.7.7.6]
Mefer_1265: DNA-directed RNA polymerase, subunit A'' [K03042; EC 2.7.7.6]
Mefer_0487: RNA polymerase insert [K03047; EC 2.7.7.6]
Mefer_0702: RNA polymerase dimerization [K03056; EC 2.7.7.6]
Mefer_0872: DNA-directed RNA polymerase [K03049; EC 2.7.7.6]
Mefer_0570: RNA polymerase Rpb4 [K03051; EC 2.7.7.6]
Mefer_1261: RNA polymerase Rpb5 [K03053; EC 2.7.7.6]
Mefer_0482: RNA polymerase Rpb6 [K03055; EC 2.7.7.6]
Mefer_0483: RNA polymerase, N/8 Kd subunit [K03058; EC 2.7.7.6]
Mefer_1379: RNA polymerase Rbp10 [K03059; EC 2.7.7.6]

Name of this pathway: RNA polymerase - Methanocaldococcus fervens
KEGG pathway mfe03020
Class: Genetic Information Processing > Transcription
